L-valine biosynthesis in Formicincola oecophyllae

Class: Amino-acid biosynthesis. Proteins placed by automatic annotation (unreviewed entries).

Sub-pathway: L-valine from pyruvate
Step 2 of 4: ketol-acid reductoisomerase (NADP(+)) (EC 1.1.1.86); ketol-acid reductoisomerase [NAD(P)(+)] (EC 1.1.1.383). Genes: ilvC (E3E12_04420, A0A4Y6UBS6)
  (2R)-2,3-dihydroxy-3-methylbutanoate + NADP(+) = (2S)-2-acetolactate + NADPH + H(+) [RHEA:22068]
  (2R,3R)-2,3-dihydroxy-3-methylpentanoate + NADP(+) = (S)-2-ethyl-2-hydroxy-3-oxobutanoate + NADPH + H(+) [RHEA:13493]
Step 4 of 4: branched-chain-amino-acid transaminase (EC 2.6.1.42). Genes: E3E12_05070 (A0A4Y6U8Y8)
  L-leucine + 2-oxoglutarate = 4-methyl-2-oxopentanoate + L-glutamate [RHEA:18321]
  L-valine + 2-oxoglutarate = 3-methyl-2-oxobutanoate + L-glutamate [RHEA:24813]
  L-isoleucine + 2-oxoglutarate = (S)-3-methyl-2-oxopentanoate + L-glutamate [RHEA:24801]
